Organism: Aquitalea palustris. Proteins placed by automatic annotation (unreviewed entries).

Member: acyl phosphate:glycerol-3-phosphate acyltransferase (EC 2.3.1.275). Genes: plsY (EAY64_14645, A0A454JG15)
  an acyl phosphate + sn-glycerol 3-phosphate = a 1-acyl-sn-glycero-3-phosphate + phosphate [RHEA:34075]
Member: phosphate acyltransferase (EC 2.3.1.274). Genes: plsX (EAY64_13085, A0A454JGY2)
  a fatty acyl-[ACP] + phosphate = an acyl phosphate + holo-[ACP] [RHEA:42292]

Pathway: phospholipid metabolism (lipid metabolism) in Aquitalea palustris.
